L-isoleucine biosynthesis in Sphingomonas aerolata

Class: Amino-acid biosynthesis. Proteins placed by automatic annotation (unreviewed entries).

Sub-pathway: L-isoleucine from 2-oxobutanoate
Step 1 of 4: acetolactate synthase (EC 2.2.1.6). Genes: C8J24_2241 (A0A2T4YR65), C8J24_2240 (A0A2T4YR66)
  2 pyruvate + H(+) = (2S)-2-acetolactate + CO2 [RHEA:25249]
Step 2 of 4: ketol-acid reductoisomerase (NADP(+)) (EC 1.1.1.86); ketol-acid reductoisomerase [NAD(P)(+)] (EC 1.1.1.383). Genes: ilvC (C8J24_2239, A0A2T4YR62)
  (2R)-2,3-dihydroxy-3-methylbutanoate + NADP(+) = (2S)-2-acetolactate + NADPH + H(+) [RHEA:22068]
  (2R,3R)-2,3-dihydroxy-3-methylpentanoate + NADP(+) = (S)-2-ethyl-2-hydroxy-3-oxobutanoate + NADPH + H(+) [RHEA:13493]
Step 3 of 4: dihydroxy-acid dehydratase (EC 4.2.1.9). Genes: ilvD (C8J24_3119, A0A2T4YNB2)
  (2R)-2,3-dihydroxy-3-methylbutanoate = 3-methyl-2-oxobutanoate + H2O [RHEA:24809]
  (2R,3R)-2,3-dihydroxy-3-methylpentanoate = (S)-3-methyl-2-oxopentanoate + H2O [RHEA:27694]
Step 4 of 4: branched-chain-amino-acid transaminase (EC 2.6.1.42). Genes: C8J24_2696 (A0A2T4YM61)
  L-leucine + 2-oxoglutarate = 4-methyl-2-oxopentanoate + L-glutamate [RHEA:18321]
  L-valine + 2-oxoglutarate = 3-methyl-2-oxobutanoate + L-glutamate [RHEA:24813]
  L-isoleucine + 2-oxoglutarate = (S)-3-methyl-2-oxopentanoate + L-glutamate [RHEA:24801]
